Thyroid hormone synthesis - Lynx rufus (bobcat)
KEGG pathway lruf04918
Organism: Lynx rufus (bobcat) (Eukaryotes > Animals > Mammals > Carnivora)
The steps and any description are KEGG's general ones. This genome's genes are matched to them by orthology.
Class: Organismal Systems > Endocrine system

Thyroid hormones triiodothyronine (T3) and thyroxine (T4) are essential for normal development, growth and metabolic homeostasis in all vertebrates, and synthesized in the thyroid gland. The functional unit of the thyroid gland is the follicle, delimited by a monolayer of thyrocytes. Polarized thyrocytes surround the follicular lumen; with their basal and apical surfaces facing the bloodstream and the lumen, respectively. To synthesize thyroid hormones, thyrocytes take up iodide at their basal side and concentrate it into the lumen. They also secrete in this lumen the specialized protein thyroglobulin (TG) which serves as a store for the hormones. In the follicular lumen oxidation of iodine, iodination of tyrosines (MIT, 3-monoiodotyrosine; DIT, 3,5-diiodotyrosine) and coupling of iodotyrosines takes place on tyrosine residues in TG, resulting in T3 and T4 synthesis. Iodinated TG is resorbed through the apical membrane and degraded to form T3/T4 in lysosomes; the T3/T4 is then secreted through the basal membrane.

## Interactions and regulation (reference wiring, genes placed by orthology)
- CGA activates TSHR.
- TSHR activates GNAS/124503255 [GNAS] and 124528694 [GNAQ].
- 124528694 [GNAQ] activates PLCB4 group (PLCB4, PLCB1, PLCB3, PLCB2).
- PLCB4 group activates Diacylglycerol and D-myo-Inositol 1,4,5-trisphosphate.
- D-myo-Inositol 1,4,5-trisphosphate activates ITPR1/ITPR2/ITPR3.
- Diacylglycerol activates PRKCA/PRKCB/PRKCG.
- PRKCA/PRKCB/PRKCG activates TTF1, TTF2, PAX8 and CREB1 group (CREB1, ATF2, ATF4, CREB3L3, CREB3L1, CREB3L4, CREB3, CREB3L2, CREB5, ATF6B).
- CREB1 group induces expression of TG.
- PAX8 induces expression of TG.
- TTF2 induces expression of TG.
- TTF1 induces expression of TG.
- GNAS/124503255 [GNAS] activates ADCY1 group (ADCY1, ADCY2, ADCY3, ADCY4, ADCY5, ADCY6, ADCY7, ADCY8, ADCY9).
- ADCY1 group activates 3',5'-Cyclic AMP.
- 3',5'-Cyclic AMP activates PRKACB/PRKACA.
- PRKACB/PRKACA activates TTF1, TTF2, PAX8 and CREB1 group.
- 124519598 [ASGR1]/124519617 [ASGR2] binds TG.
- DUOXA2 activates DUOX1/DUOX2.
- 3-Iodo-L-tyrosine binds TG.
- 3,5-Diiodo-L-tyrosine binds TG.
- Triiodothyronine binds TG.
- Thyroxine binds TG.
- LRP2 binds TG.

## Genes
- CGA (124528957): glycoprotein hormones alpha chain [K08522]
- TSHR (124512324): thyrotropin receptor [K04249]
- GNAS (124503012): guanine nucleotide-binding protein G(s) subunit alpha [K04632]
- 124503255: guanine nucleotide-binding protein G(s) subunit alpha [K04632]
- ADCY1 (124524637): adenylate cyclase 1 [K08041; EC 4.6.1.1]
- ADCY2 (124508049): adenylate cyclase 2 [K08042; EC 4.6.1.1]
- ADCY3 (124503617): adenylate cyclase 3 [K08043; EC 4.6.1.1]
- ADCY4 (124508863): adenylate cyclase 4 [K08044; EC 4.6.1.1]
- ADCY5 (124526579): adenylate cyclase 5 [K08045; EC 4.6.1.1]
- ADCY6 (124501854): adenylate cyclase 6 [K08046; EC 4.6.1.1]
- ADCY7 (124511307): adenylate cyclase 7 [K08047; EC 4.6.1.1]
- ADCY8 (124507481): adenylate cyclase 8 [K08048; EC 4.6.1.1]
- ADCY9 (124517827): adenylate cyclase 9 [K08049; EC 4.6.1.1]
- PRKACB (124514583): cAMP-dependent protein kinase catalytic subunit beta isoform X1 [K04345; EC 2.7.11.11]
- PRKACA (124524048): cAMP-dependent protein kinase catalytic subunit alpha isoform X1 [K04345; EC 2.7.11.11]
- 124528694: guanine nucleotide-binding protein G(q) subunit alpha [K04634]
- PLCB4 (124503791): phosphatidylinositol phospholipase C, beta [K05858; EC 3.1.4.11]
- PLCB1 (124503878): phosphatidylinositol phospholipase C, beta [K05858; EC 3.1.4.11]
- PLCB3 (124505119): phosphatidylinositol phospholipase C, beta [K05858; EC 3.1.4.11]
- PLCB2 (124508712): phosphatidylinositol phospholipase C, beta [K05858; EC 3.1.4.11]
- PRKCA (124513500): protein kinase C alpha type isoform X1 [K02677; EC 2.7.11.13]
- PRKCB (124517730): protein kinase C beta type isoform X1 [K19662; EC 2.7.11.13]
- PRKCG (124527789): protein kinase C gamma type [K19663; EC 2.7.11.13]
- TTF1 (124525613): transcription termination factor 1-like isoform X1 [K15225]
- TTF2 (124515221): transcription termination factor 2-like isoform X1 [K15173; EC 5.6.2.-]
- PAX8 (124503598): paired box protein Pax-8 [K09293]
- CREB1 (124516566): cyclic AMP-responsive element-binding protein 1 [K05870]
- ATF2 (124514138): cyclic AMP-dependent transcription factor ATF-2 [K04450]
- ATF4 (124502100): cyclic AMP-dependent transcription factor ATF-4 [K04374]
- CREB3L3 (124524408): cyclic AMP-responsive element-binding protein 3 [K09048]
- CREB3L1 (124506275): cyclic AMP-responsive element-binding protein 3 [K09048]
- CREB3L4 (124521809): cyclic AMP-responsive element-binding protein 3 [K09048]
- CREB3 (124501745): cyclic AMP-responsive element-binding protein 3 [K09048]
- CREB3L2 (124523866): cyclic AMP-responsive element-binding protein 3 [K09048]
- CREB5 (124524308): cyclic AMP-responsive element-binding protein 5 [K09047]
- ATF6B (124528650): cyclic AMP-dependent transcription factor ATF-6 beta [K09049]
- TG (124507823): thyroglobulin-like [K10809]
- HSPA5 (124504115): endoplasmic reticulum chaperone BiP [K09490; EC 5.6.1.10]
- HSP90B1 (124501451): endoplasmin [K09487]
- CANX (124514713): calnexin isoform X1 [K08054]
- PDIA4 (124524096): protein disulfide-isomerase A4 [K09582; EC 5.3.4.1]
- 124519598: asialoglycoprotein receptor 1-like isoform X1 [K10063]
- 124519617: asialoglycoprotein receptor 2-like [K10064]
- ITPR1 (124522957): inositol 1,4,5-triphosphate receptor type 1 [K04958]
- ITPR2 (124501326): inositol 1,4,5-triphosphate receptor type 2 [K04959]
- ITPR3 (124528059): inositol 1,4,5-triphosphate receptor type 3 [K04960]
- SLC5A5 (124524555): sodium/iodide cotransporter-like [K14385]
- SLC26A4 (124525026): pendrin [K14702]
- TPO (124525761): thyroid peroxidase-like [K00431; EC 1.11.1.8]
- ATP1A3 (124511730): sodium/potassium-transporting ATPase subunit alpha-3 [K01539; EC 7.2.2.13]
- ATP1A1 (124514655): sodium/potassium-transporting ATPase subunit alpha-1 isoform X1 [K01539; EC 7.2.2.13]
- 124521784: sodium/potassium-transporting ATPase subunit alpha-4 [K01539; EC 7.2.2.13]
- 124521786: sodium/potassium-transporting ATPase subunit alpha-2 [K01539; EC 7.2.2.13]
- ATP1B1 (124510240): sodium/potassium-transporting ATPase subunit beta-1 [K01540]
- ATP1B3 (124526389): sodium/potassium-transporting ATPase subunit beta-3-like [K01540]
- ATP1B2 (124519654): sodium/potassium-transporting ATPase subunit beta-2 [K01540]
- ATP1B4 (124513979): protein ATP1B4 [K01540]
- FXYD2 (124505287): sodium/potassium-transporting ATPase subunit gamma-like [K01538]
- IYD (124527950): iodotyrosine deiodinase 1 [K17231; EC 1.21.1.1]
- DUOXA2 (124508069): dual oxidase maturation factor 2-like [K17232]
- DUOX1 (124508067): dual oxidase 1 [K13411; EC 1.6.3.1, 1.11.1.-]
- DUOX2 (124508070): dual oxidase 2 isoform X1 [K13411; EC 1.6.3.1, 1.11.1.-]
- GPX2 (124512116): glutathione peroxidase [K00432; EC 1.11.1.9]
- GPX7 (124514463): glutathione peroxidase [K00432; EC 1.11.1.9]
- GPX3 (124521154): glutathione peroxidase [K00432; EC 1.11.1.9]
- GPX8 (124529131): glutathione peroxidase [K00432; EC 1.11.1.9]
- 124529349: glutathione peroxidase [K00432; EC 1.11.1.9]
- GPX6 (124529350): glutathione peroxidase [K00432; EC 1.11.1.9]
- GPX1 (124523903): glutathione peroxidase [K00432; EC 1.11.1.9]
- GSR (124520223): glutathione reductase (NADPH) [K00383; EC 1.8.1.7]
- ALB (124520910): albumin [K16141]
- TTR (124517559): transthyretin [K20731]
- SERPINA7 (124514053): LOW QUALITY PROTEIN: thyroxine-binding globulin-like [K20734]
- LRP2 (124515731): low-density lipoprotein receptor-related protein 2-like [K06233]

## Compounds on the reference map, across all species
H2O; NADPH; NADP+; Oxygen; Hydrogen peroxide; Glutathione; Calcium cation; D-Glucose 6-phosphate; D-Ribose 5-phosphate; Glutathione disulfide; Diacylglycerol; D-Xylulose 5-phosphate; Potassium cation; 3',5'-Cyclic AMP; Iodide; 3,5-Diiodo-L-tyrosine; D-myo-Inositol 1,4,5-trisphosphate; Sodium cation; Thyroxine; Triiodothyronine; 3-Iodo-L-tyrosine

## Related pathways
- Tyrosine metabolism; Glutathione metabolism; Calcium signaling pathway; Lysosome; Peroxisome; Tight junction
